One subsystem of EMBL GEMs Pseudospirillum japonicum DSM 7165, a genome-scale metabolic model of Pseudospirillum japonicum DSM 7165: 123 reactions and 15 genes.
The model file names no subsystems; reactions are grouped by the subsystem or pathway that their identifiers have in BiGG, VMH, KEGG or MetaCyc, so a group may be only a fragment of its pathway.

1. 2-acyl-glycerophospho-ethanolamine acyltransferase (n-C18:0), EC 2.3.1.40
   2-Acyl-sn-glycero-3-phosphoethanolamine (n-C18:0) + ATP + Octadecanoate (n-C18:0) → AMP + Phosphatidylethanolamine (dioctadecanoyl, n-C18:0) + Diphosphate  (cytosol)
   Genes: WP_093311442.1

2. Acyl-(acyl carrier protein):phosphate acyltransferase (C12:0)
   Dodecanoyl-ACP (n-C12:0ACP) + H+ + Phosphate → Acyl carrier protein + Dodecanoly-phosphate (n-C12:0)  (cytosol)
   Genes: WP_093308019.1 and WP_093308028.1

3. Acylphosphatase (C12:0)
   Dodecanoly-phosphate (n-C12:0) + H2O → Dodecanoate (n-C12:0) + 2 H+ + Phosphate  (cytosol)

4. Acyl-(acyl carrier protein):phosphate acyltransferase (C14:0)
   H+ + Myristoyl-ACP (n-C14:0ACP) + Phosphate → Acyl carrier protein + Tetradecanoyl-phosphate (n-C14:0)  (cytosol)
   Genes: WP_093308019.1 and WP_093308028.1

5. Acylphosphatase (C14:0)
   H2O + Tetradecanoyl-phosphate (n-C14:0) → 2 H+ + Phosphate + Tetradecanoate (n-C14:0)  (cytosol)

6. 2-acyl-glycerophospho-ethanolamine acyltransferase (n-C14:0)
   2-Acyl-sn-glycero-3-phosphoethanolamine (n-C14:0) + ATP + Tetradecanoate (n-C14:0) → AMP + Phosphatidylethanolamine (ditetradecanoyl, n-C14:0) + Diphosphate  (cytosol)
   Genes: WP_093311442.1

7. 2-acyl-glycerophospho-glycerol acyltransferase (n-C14:0)
   2-Acyl-sn-glycero-3-phosphoglycerol (n-C14:0) + ATP + Tetradecanoate (n-C14:0) → AMP + Phosphatidylglycerol (ditetradecanoyl, n-C14:0) + Diphosphate  (cytosol)
   Genes: WP_093311442.1

8. Acyl-(acyl carrier protein):phosphate acyltransferase (C14:1)
   H+ + Phosphate + Cis-tetradec-7-enoyl-[acyl-carrier protein] (n-C14:1) → Acyl carrier protein + Tetradecanoyl-phosphate (n-C14:1)  (cytosol)
   Genes: WP_093308019.1 and WP_093308028.1

9. Acylphosphatase (C14:1)
   H2O + Tetradecanoyl-phosphate (n-C14:1) → 2 H+ + Phosphate + Tetradecenoate (n-C14:1)  (cytosol)

10. 2-acyl-glycerophospho-ethanolamine acyltransferase (n-C14:1)
   2-Acyl-sn-glycero-3-phosphoethanolamine (n-C14:1) + ATP + Tetradecenoate (n-C14:1) → AMP + Phosphatidylethanolamine (ditetradec-7-enoyl, n-C14:1) + Diphosphate  (cytosol)
   Genes: WP_093311442.1

11. 2-acyl-glycerophospho-glycerol acyltransferase (n-C14:1)
   2-Acyl-sn-glycero-3-phosphoglycerol (n-C14:1) + ATP + Tetradecenoate (n-C14:1) → AMP + Phosphatidylglycerol (ditetradec-7-enoyl, n-C14:1) + Diphosphate  (cytosol)
   Genes: WP_093311442.1

12. Acyl-(acyl carrier protein):phosphate acyltransferase (C16:0)
   H+ + Palmitoyl-ACP (n-C16:0ACP) + Phosphate → Acyl carrier protein + Hexadecanoyl-phosphate (n-C16:0)  (cytosol)
   Genes: WP_093308019.1 and WP_093308028.1

13. Acyl-phosphate:glycerol-3-phosphate acyltransferase (C16:0)
   Glycerol 3-phosphate + Hexadecanoyl-phosphate (n-C16:0) → 1-hexadecanoyl-sn-glycerol 3-phosphate + H+ + Phosphate  (cytosol)

14. 1-hexadecanoyl-sn-glycerol 3-phosphate O-acyltransferase (n-C16:0), EC 2.3.1.51
   1-hexadecanoyl-sn-glycerol 3-phosphate + Palmitoyl-ACP (n-C16:0ACP) → Acyl carrier protein + 1,2-dihexadecanoyl-sn-glycerol 3-phosphate  (cytosol)
   Genes: WP_093311726.1

15. CDP-diacylglycerol synthetase (n-C16:0), EC 2.7.7.41
   CTP + H+ + 1,2-dihexadecanoyl-sn-glycerol 3-phosphate → CDP-1,2-dihexadecanoylglycerol + Diphosphate  (cytosol)
   Genes: WP_093308765.1

16. CDPPT160
   CDP-1,2-dihexadecanoylglycerol + Myo-Inositol → CMP + H+ + Phosphatidyl 1D myo inositol  (cytosol)

17. Phosphatidylglycerol synthase (n-C16:0), EC 2.7.8.5
   CDP-1,2-dihexadecanoylglycerol + Glycerol 3-phosphate → CMP + H+ + Phosphatidylglycerophosphate (dihexadecanoyl, n-C16:0)  (cytosol)
   Genes: WP_093309312.1

18. Phosphatidylglycerol phosphate phosphatase (n-C16:0), EC 3.1.3.27
   H2O + Phosphatidylglycerophosphate (dihexadecanoyl, n-C16:0) → Phosphatidylglycerol (dihexadecanoyl, n-C16:0) + Phosphate  (cytosol)
   Genes: WP_093311986.1

19. Phosphatidylserine syntase (n-C16:0), EC 2.7.8.8
   CDP-1,2-dihexadecanoylglycerol + L-Serine → CMP + H+ + Phosphatidylserine (dihexadecanoyl, n-C16:0)  (cytosol)
   Genes: WP_093311953.1

20. Phosphatidylserine decarboxylase (n-C16:0), EC 4.1.1.65
   H+ + Phosphatidylserine (dihexadecanoyl, n-C16:0) → CO2 + Phosphatidylethanolamine (dihexadecanoyl, n-C16:0)  (cytosol)
   Genes: WP_093308930.1

21. Acyl-(acyl carrier protein):phosphate acyltransferase (C16:1)
   H+ + Cis-hexadec-9-enoyl-[acyl-carrier protein] (n-C16:1) + Phosphate → Acyl carrier protein + Hexadecanoyl-phosphate (n-C16:1)  (cytosol)
   Genes: WP_093308019.1 and WP_093308028.1

22. Acyl-phosphate:glycerol-3-phosphate acyltransferase (C16:1)
   Glycerol 3-phosphate + Hexadecanoyl-phosphate (n-C16:1) → 1-hexadec-9-enoyl-sn-glycerol 3-phosphate + H+ + Phosphate  (cytosol)

23. 1-hexadec-7-enoyl-sn-glycerol 3-phosphate O-acyltransferase (n-C16:1), EC 2.3.1.51
   1-hexadec-9-enoyl-sn-glycerol 3-phosphate + Cis-hexadec-9-enoyl-[acyl-carrier protein] (n-C16:1) → Acyl carrier protein + 1,2-dihexadec-9-enoyl-sn-glycerol 3-phosphate  (cytosol)
   Genes: WP_093311726.1

24. CDP-diacylglycerol synthetase (n-C16:1), EC 2.7.7.41
   CTP + H+ + 1,2-dihexadec-9-enoyl-sn-glycerol 3-phosphate → CDP-1,2-dihexadec-9-enoylglycerol + Diphosphate  (cytosol)
   Genes: WP_093308765.1

25. Phosphatidylglycerol synthase (n-C16:1), EC 2.7.8.5
   CDP-1,2-dihexadec-9-enoylglycerol + Glycerol 3-phosphate → CMP + H+ + Phosphatidylglycerophosphate (dihexadec-9-enoyl, n-C16:1)  (cytosol)
   Genes: WP_093309312.1

26. Phosphatidylglycerol phosphate phosphatase (n-C16:1), EC 3.1.3.27
   H2O + Phosphatidylglycerophosphate (dihexadec-9-enoyl, n-C16:1) → Phosphatidylglycerol (dihexadec-9-enoyl, n-C16:1) + Phosphate  (cytosol)
   Genes: WP_093311986.1

27. Phosphatidylserine syntase (n-C16:1), EC 2.7.8.8
   CDP-1,2-dihexadec-9-enoylglycerol + L-Serine → CMP + H+ + Phosphatidylserine (dihexadec-9-enoyl, n-C16:1)  (cytosol)
   Genes: WP_093311953.1

28. Phosphatidylserine decarboxylase (n-C16:1), EC 4.1.1.65
   H+ + Phosphatidylserine (dihexadec-9-enoyl, n-C16:1) → CO2 + Phosphatidylethanolamine (dihexadec-9enoyl, n-C16:1)  (cytosol)
   Genes: WP_093308930.1

29. Acyl-(acyl carrier protein):phosphate acyltransferase (C18:0)
   H+ + Octadecanoyl-ACP (n-C18:0ACP) + Phosphate → Acyl carrier protein + Octadecanoyl-phosphate (n-C18:0)  (cytosol)
   Genes: WP_093308019.1 and WP_093308028.1

30. Acyl-phosphate:glycerol-3-phosphate acyltransferase (C18:0)
   Glycerol 3-phosphate + Octadecanoyl-phosphate (n-C18:0) → 1-octadecanoyl-sn-glycerol 3-phosphate + H+ + Phosphate  (cytosol)

31. 1-octadecanoyl-sn-glycerol 3-phosphate O-acyltransferase (n-C18:0), EC 2.3.1.51
   1-octadecanoyl-sn-glycerol 3-phosphate + Octadecanoyl-ACP (n-C18:0ACP) → Acyl carrier protein + 1,2-dioctadecanoyl-sn-glycerol 3-phosphate  (cytosol)
   Genes: WP_093311726.1

32. CDP-diacylglycerol synthetase (n-C18:0), EC 2.7.7.41
   CTP + H+ + 1,2-dioctadecanoyl-sn-glycerol 3-phosphate → CDP-1,2-dioctadecanoylglycerol + Diphosphate  (cytosol)
   Genes: WP_093308765.1

33. Phosphatidylglycerol synthase (n-C18:0), EC 2.7.8.5
   CDP-1,2-dioctadecanoylglycerol + Glycerol 3-phosphate → CMP + H+ + Phosphatidylglycerophosphate (dioctadecanoyl, n-C18:0)  (cytosol)
   Genes: WP_093309312.1

34. Phosphatidylglycerol phosphate phosphatase (n-C18:0), EC 3.1.3.27
   H2O + Phosphatidylglycerophosphate (dioctadecanoyl, n-C18:0) → Phosphatidylglycerol (dioctadecanoyl, n-C18:0) + Phosphate  (cytosol)
   Genes: WP_093311986.1

35. Phosphatidylserine syntase (n-C18:0), EC 2.7.8.8
   CDP-1,2-dioctadecanoylglycerol + L-Serine → CMP + H+ + Phosphatidylserine (dioctadecanoyl, n-C18:0)  (cytosol)
   Genes: WP_093311953.1

36. Phosphatidylserine decarboxylase (n-C18:0), EC 4.1.1.65
   H+ + Phosphatidylserine (dioctadecanoyl, n-C18:0) → CO2 + Phosphatidylethanolamine (dioctadecanoyl, n-C18:0)  (cytosol)
   Genes: WP_093308930.1

37. Phosphatidate phosphatase (n-C18:0)
   H2O + 1,2-dioctadecanoyl-sn-glycerol 3-phosphate → 1,2-Diacyl-sn-glycerol (dioctadecanoyl, n-C18:0) + Phosphate  (cytosol)

38. Diacylglycerol kinase (n-C18:0)
   1,2-Diacyl-sn-glycerol (dioctadecanoyl, n-C18:0) + ATP → ADP + H+ + 1,2-dioctadecanoyl-sn-glycerol 3-phosphate  (cytosol)
   Genes: WP_093308644.1

39. Acyl-(acyl carrier protein):phosphate acyltransferase (C18:1)
   H+ + Cis-octadec-11-enoyl-[acyl-carrier protein] (n-C18:1) + Phosphate → Acyl carrier protein + Octadecanoyl-phosphate (n-C18:1)  (cytosol)
   Genes: WP_093308019.1 and WP_093308028.1

40. Acyl-phosphate:glycerol-3-phosphate acyltransferase (C18:1)
   Glycerol 3-phosphate + Octadecanoyl-phosphate (n-C18:1) → 1-octadec-11-enoyl-sn-glycerol 3-phosphate + H+ + Phosphate  (cytosol)

41. 1-octadec-7-enoyl-sn-glycerol 3-phosphate O-acyltransferase (n-C18:1), EC 2.3.1.51
   1-octadec-11-enoyl-sn-glycerol 3-phosphate + Cis-octadec-11-enoyl-[acyl-carrier protein] (n-C18:1) → Acyl carrier protein + 1,2-dioctadec-11-enoyl-sn-glycerol 3-phosphate  (cytosol)
   Genes: WP_093311726.1

42. CDP-diacylglycerol synthetase (n-C18:1), EC 2.7.7.41
   CTP + H+ + 1,2-dioctadec-11-enoyl-sn-glycerol 3-phosphate → CDP-1,2-dioctadec-11-enoylglycerol + Diphosphate  (cytosol)
   Genes: WP_093308765.1

43. Phosphatidylglycerol synthase (n-C18:1), EC 2.7.8.5
   CDP-1,2-dioctadec-11-enoylglycerol + Glycerol 3-phosphate → CMP + H+ + Phosphatidylglycerophosphate (dioctadec-11-enoyl, n-C18:1)  (cytosol)
   Genes: WP_093309312.1

44. Phosphatidylglycerol phosphate phosphatase (n-C18:1), EC 3.1.3.27
   H2O + Phosphatidylglycerophosphate (dioctadec-11-enoyl, n-C18:1) → Phosphatidylglycerol (dioctadec-11-enoyl, n-C18:1) + Phosphate  (cytosol)
   Genes: WP_093311986.1

45. Phosphatidylserine syntase (n-C18:1), EC 2.7.8.8
   CDP-1,2-dioctadec-11-enoylglycerol + L-Serine → CMP + H+ + Phosphatidylserine (dioctadec-11-enoyl, n-C18:1)  (cytosol)
   Genes: WP_093311953.1

46. Phosphatidylserine decarboxylase (n-C18:1), EC 4.1.1.65
   H+ + Phosphatidylserine (dioctadec-11-enoyl, n-C18:1) → CO2 + Phosphatidylethanolamine (dioctadec-11-enoyl, n-C18:1)  (cytosol)
   Genes: WP_093308930.1

47. Phosphatidate phosphatase (n-C18:1)
   H2O + 1,2-dioctadec-11-enoyl-sn-glycerol 3-phosphate → 1,2-Diacyl-sn-glycerol (dioctadec-11-enoyl, n-C18:1) + Phosphate  (cytosol)

48. Diacylglycerol kinase (n-C18:1)
   1,2-Diacyl-sn-glycerol (dioctadec-11-enoyl, n-C18:1) + ATP → ADP + H+ + 1,2-dioctadec-11-enoyl-sn-glycerol 3-phosphate  (cytosol)
   Genes: WP_093308644.1

49. Diacylglycerol kinase (n-C16:0), EC 2.7.1.107
   1,2-Diacyl-sn-glycerol (dihexadecanoyl, n-C16:0) + ATP → ADP + H+ + 1,2-dihexadecanoyl-sn-glycerol 3-phosphate  (cytosol)
   Genes: WP_093308644.1

50. Glycerophosphodiester phosphodiesterase (Glycerophosphocholine), EC 3.1.4.46
   Sn-Glycero-3-phosphocholine + H2O → Choline + Glycerol 3-phosphate + H+  (cytosol)
   Genes: WP_093308120.1

51. Glycerol-3-phosphate acyltransferase (C12:0), EC 2.3.1.15
   Dodecanoyl-ACP (n-C12:0ACP) + Glycerol 3-phosphate → 1-dodecanoyl-sn-glycerol 3-phosphate + Acyl carrier protein  (cytosol)
   Genes: WP_093309056.1 or (WP_093308019.1 and WP_093309056.1)

52. 1-tetradecanoyl-sn-glycerol 3-phosphate O-acyltransferase (n-C12:0), EC 2.3.1.51
   1-dodecanoyl-sn-glycerol 3-phosphate + Dodecanoyl-ACP (n-C12:0ACP) → Acyl carrier protein + 1,2-didodecanoyl-sn-glycerol 3-phosphate  (cytosol)
   Genes: WP_093311726.1

53. CDP-diacylglycerol synthetase (n-C12:0), EC 2.7.7.41
   CTP + H+ + 1,2-didodecanoyl-sn-glycerol 3-phosphate → CDP-1,2-didodecanoylglycerol + Diphosphate  (cytosol)
   Genes: WP_093308765.1

54. Phosphatidylglycerol synthase (n-C12:0), EC 2.7.8.5
   CDP-1,2-didodecanoylglycerol + Glycerol 3-phosphate → CMP + H+ + Phosphatidylglycerophosphate (didodecanoyl, n-C12:0)  (cytosol)
   Genes: WP_093309312.1

55. Phosphatidylglycerol phosphate phosphatase (n-C14:0), EC 3.1.3.27
   H2O + Phosphatidylglycerophosphate (didodecanoyl, n-C12:0) → Phosphatidylglycerol (didodecanoyl, n-C12:0) + Phosphate  (cytosol)
   Genes: WP_093311986.1

56. Phosphatidylserine syntase (n-C12:0), EC 2.7.8.8
   CDP-1,2-didodecanoylglycerol + L-Serine → CMP + H+ + Phosphatidylserine (didodecanoyl, n-C12:0)  (cytosol)
   Genes: WP_093311953.1

57. Phosphatidylserine decarboxylase (n-C12:0), EC 4.1.1.65
   H+ + Phosphatidylserine (didodecanoyl, n-C12:0) → CO2 + Phosphatidylethanolamine (didodecanoyl, n-C12:0)  (cytosol)
   Genes: WP_093308930.1

58. Phosphatidate phosphatase (n-C12:0)
   H2O + 1,2-didodecanoyl-sn-glycerol 3-phosphate → 1,2-Diacyl-sn-glycerol (didodecanoyl, n-C12:0) + Phosphate  (cytosol)

59. Diacylglycerol kinase (n-C12:0)
   1,2-Diacyl-sn-glycerol (didodecanoyl, n-C12:0) + ATP → ADP + H+ + 1,2-didodecanoyl-sn-glycerol 3-phosphate  (cytosol)
   Genes: WP_093308644.1

60. Glycerol-3-phosphate acyltransferase (C14:0), EC 2.3.1.15
   Glycerol 3-phosphate + Myristoyl-ACP (n-C14:0ACP) → 1-tetradecanoyl-sn-glycerol 3-phosphate + Acyl carrier protein  (cytosol)
   Genes: WP_093309056.1 or (WP_093308019.1 and WP_093309056.1)

61. 1-tetradecanoyl-sn-glycerol 3-phosphate O-acyltransferase (n-C14:0), EC 2.3.1.51
   1-tetradecanoyl-sn-glycerol 3-phosphate + Myristoyl-ACP (n-C14:0ACP) → Acyl carrier protein + 1,2-ditetradecanoyl-sn-glycerol 3-phosphate  (cytosol)
   Genes: WP_093311726.1

62. Phosphatidate phosphatase (n-C14:0)
   H2O + 1,2-ditetradecanoyl-sn-glycerol 3-phosphate → 1,2-Diacyl-sn-glycerol (ditetradecanoyl, n-C14:0) + Phosphate  (cytosol)

63. Diacylglycerol kinase (n-C14:0)
   1,2-Diacyl-sn-glycerol (ditetradecanoyl, n-C14:0) + ATP → ADP + H+ + 1,2-ditetradecanoyl-sn-glycerol 3-phosphate  (cytosol)
   Genes: WP_093308644.1

64. Glycerol-3-phosphate acyltransferase (C14:1), EC 2.3.1.15
   Glycerol 3-phosphate + Cis-tetradec-7-enoyl-[acyl-carrier protein] (n-C14:1) → 1-tetradec-7-enoyl-sn-glycerol 3-phosphate + Acyl carrier protein  (cytosol)
   Genes: WP_093309056.1 or (WP_093308019.1 and WP_093309056.1)

65. 1-tetradec-7-enoyl-sn-glycerol 3-phosphate O-acyltransferase (n-C14:1), EC 2.3.1.51
   1-tetradec-7-enoyl-sn-glycerol 3-phosphate + Cis-tetradec-7-enoyl-[acyl-carrier protein] (n-C14:1) → Acyl carrier protein + 1,2-ditetradec-7-enoyl-sn-glycerol 3-phosphate  (cytosol)
   Genes: WP_093311726.1

66. Phosphatidate phosphatase (n-C14:1)
   H2O + 1,2-ditetradec-7-enoyl-sn-glycerol 3-phosphate → 1,2-Diacyl-sn-glycerol (ditetradec-7-enoyl, n-C14:1) + Phosphate  (cytosol)

67. Diacylglycerol kinase (n-C14:1)
   1,2-Diacyl-sn-glycerol (ditetradec-7-enoyl, n-C14:1) + ATP → ADP + H+ + 1,2-ditetradec-7-enoyl-sn-glycerol 3-phosphate  (cytosol)
   Genes: WP_093308644.1

68. Glycerol-3-phosphate acyltransferase (C16:0), EC 2.3.1.15
   Glycerol 3-phosphate + Palmitoyl-ACP (n-C16:0ACP) → 1-hexadecanoyl-sn-glycerol 3-phosphate + Acyl carrier protein  (cytosol)
   Genes: WP_093309056.1 or (WP_093308019.1 and WP_093309056.1)

69. Glycerol-3-phosphate acyltransferase (C16:1), EC 2.3.1.15
   Glycerol 3-phosphate + Cis-hexadec-9-enoyl-[acyl-carrier protein] (n-C16:1) → 1-hexadec-9-enoyl-sn-glycerol 3-phosphate + Acyl carrier protein  (cytosol)
   Genes: WP_093309056.1 or (WP_093308019.1 and WP_093309056.1)

70. Glycerol-3-phosphate acyltransferase (C18:0), EC 2.3.1.15
   Glycerol 3-phosphate + Octadecanoyl-ACP (n-C18:0ACP) → 1-octadecanoyl-sn-glycerol 3-phosphate + Acyl carrier protein  (cytosol)
   Genes: WP_093309056.1 or (WP_093308019.1 and WP_093309056.1)

71. Glycerol-3-phosphate acyltransferase (C18:1), EC 2.3.1.15
   Glycerol 3-phosphate + Cis-octadec-11-enoyl-[acyl-carrier protein] (n-C18:1) → 1-octadec-11-enoyl-sn-glycerol 3-phosphate + Acyl carrier protein  (cytosol)
   Genes: WP_093309056.1 or (WP_093308019.1 and WP_093309056.1)

72. Glycerophosphodiester phosphodiesterase (Glycerophosphoserine), EC 3.1.4.46
   Glycerophosphoserine + H2O → Glycerol 3-phosphate + H+ + L-Serine  (cytosol)
   Genes: WP_093308120.1

73. Glycerophosphodiester phosphodiesterase (Glycerophosphoinositol), EC 3.1.4.44
   Sn-Glycero-3-phospho-1-inositol + H2O → Glycerol 3-phosphate + H+ + Myo-Inositol  (periplasm)

74. Lysophospholipase L2 (2-acylglycerophosphoethanolamine, n-C16:0), EC 3.1.1.5
   2-Acyl-sn-glycero-3-phosphoethanolamine (n-C16:0) + H2O → Sn-Glycero-3-phosphoethanolamine + H+ + Hexadecanoate (n-C16:0)  (cytosol)
   Genes: WP_093312388.1

75. Glycerophosphodiester phosphodiesterase (Glycerophosphoethanolamine), EC 3.1.4.46
   Sn-Glycero-3-phosphoethanolamine + H2O → Ethanolamine + Glycerol 3-phosphate + H+  (cytosol)
   Genes: WP_093308120.1

76. 2-acyl-glycerophospho-ethanolamine acyltransferase (n-C16:0), EC 2.3.1.40
   2-Acyl-sn-glycero-3-phosphoethanolamine (n-C16:0) + ATP + Hexadecanoate (n-C16:0) → AMP + Phosphatidylethanolamine (dihexadecanoyl, n-C16:0) + Diphosphate  (cytosol)
   Genes: WP_093311442.1

77. Lysophospholipase L2 (2-acylglycerophosphoglycerol, n-C12:0)
   2-Acyl-sn-glycero-3-phosphoglycerol (n-C12:0) + H2O → Dodecanoate (n-C12:0) + Glycerophosphoglycerol + H+  (cytosol)

78. Glycerophosphodiester phosphodiesterase (Glycerophosphoglycerol), EC 3.1.4.46
   Glycerophosphoglycerol + H2O → Glycerol + Glycerol 3-phosphate + H+  (cytosol)
   Genes: WP_093308120.1

79. Phosphatidylglycerol phosphate phosphatase (periplasm, n-C14:0), EC 3.1.3.27
   H2O + Phosphatidylglycerophosphate (didodecanoyl, n-C12:0) → Phosphatidylglycerol (didodecanoyl, n-C12:0) + Phosphate  (periplasm)
   Genes: WP_093311986.1

80. Phospholipase A1 (phosphatidylglycerol, n-C12:0) (periplasm)
   H2O + Phosphatidylglycerol (didodecanoyl, n-C12:0) → 2-Acyl-sn-glycero-3-phosphoglycerol (n-C12:0) + Dodecanoate (n-C12:0) + H+  (periplasm)

81. Phospholipase A2 (phosphatidylglycerol, n-C12:0) (periplasm)
   H2O + Phosphatidylglycerol (didodecanoyl, n-C12:0) → 1-Acyl-sn-glycero-3-phosphoglycerol (n-C12:0) + Dodecanoate (n-C12:0) + H+  (periplasm)

82. Lysophospholipase L1 (2-acylglycerophosphoglycerol, n-C12:0) (periplasm)
   1-Acyl-sn-glycero-3-phosphoglycerol (n-C12:0) + H2O → Dodecanoate (n-C12:0) + Glycerophosphoglycerol + H+  (periplasm)
   Genes: WP_093310405.1

83. Phosphatidylglycerol phosphate phosphatase (periplasm, n-C16:0), EC 3.1.3.27
   H2O + Phosphatidylglycerophosphate (dihexadecanoyl, n-C16:0) → Phosphatidylglycerol (dihexadecanoyl, n-C16:0) + Phosphate  (periplasm)
   Genes: WP_093311986.1

84. Cardiolipin synthase (periplasmic, n-C16:0)
   2 Phosphatidylglycerol (dihexadecanoyl, n-C16:0) ⇌ Cardiolipin (tetrahexadecanoyl, n-C16:0) + Glycerol  (periplasm)
   Genes: WP_093308978.1

85. Cardiolipin hydrolase (periplasm, n-C16:0)
   Cardiolipin (tetrahexadecanoyl, n-C16:0) + H2O → H+ + 1,2-dihexadecanoyl-sn-glycerol 3-phosphate + Phosphatidylglycerol (dihexadecanoyl, n-C16:0)  (periplasm)

86. Phospholipase A2 (phosphatidate, n-C16:0) (periplasm), EC 3.1.1.4
   H2O + 1,2-dihexadecanoyl-sn-glycerol 3-phosphate → 1-hexadecanoyl-sn-glycerol 3-phosphate + H+ + Hexadecanoate (n-C16:0)  (periplasm)

87. Lysophospholipase L1 (2-acylglycerophosphotidate, n-C16:0) (periplasm), EC 3.1.1.5
   1-hexadecanoyl-sn-glycerol 3-phosphate + H2O → Glycerol 3-phosphate + H+ + Hexadecanoate (n-C16:0)  (periplasm)
   Genes: WP_093310405.1

88. Cardiolipin synthase (periplasmic, n-C16:1)
   2 Phosphatidylglycerol (dihexadec-9-enoyl, n-C16:1) ⇌ Cardiolipin (tetrahexadec-9-enoyl, n-C16:1) + Glycerol  (periplasm)
   Genes: WP_093308978.1

89. Cardiolipin hydrolase (periplasm, n-C16:1)
   Cardiolipin (tetrahexadec-9-enoyl, n-C16:1) + H2O → H+ + 1,2-dihexadec-9-enoyl-sn-glycerol 3-phosphate + Phosphatidylglycerol (dihexadec-9-enoyl, n-C16:1)  (periplasm)

90. Phospholipase A2 (phosphatidate, n-C16:1) (periplasm)
   H2O + 1,2-dihexadec-9-enoyl-sn-glycerol 3-phosphate → 1-hexadec-9-enoyl-sn-glycerol 3-phosphate + H+ + Hexadecenoate (n-C16:1)  (periplasm)

91. Lysophospholipase L1 (2-acylglycerophosphotidate, n-C16:1) (periplasm)
   1-hexadec-9-enoyl-sn-glycerol 3-phosphate + H2O → Glycerol 3-phosphate + H+ + Hexadecenoate (n-C16:1)  (periplasm)
   Genes: WP_093310405.1

92. Cardiolipin synthase (periplasmic, n-C18:0)
   2 Phosphatidylglycerol (dioctadecanoyl, n-C18:0) ⇌ Cardiolipin (tetraoctadecanoyl, n-C18:0) + Glycerol  (periplasm)
   Genes: WP_093308978.1

93. Cardiolipin hydrolase (periplasm, n-C18:0)
   Cardiolipin (tetraoctadecanoyl, n-C18:0) + H2O → H+ + 1,2-dioctadecanoyl-sn-glycerol 3-phosphate + Phosphatidylglycerol (dioctadecanoyl, n-C18:0)  (periplasm)

94. Phospholipase A2 (phosphatidate, n-C18:0) (periplasm), EC 3.1.1.4
   H2O + 1,2-dioctadecanoyl-sn-glycerol 3-phosphate → 1-octadecanoyl-sn-glycerol 3-phosphate + H+ + Octadecanoate (n-C18:0)  (periplasm)

95. Lysophospholipase L1 (2-acylglycerophosphotidate, n-C18:0) (periplasm), EC 3.1.1.5
   1-octadecanoyl-sn-glycerol 3-phosphate + H2O → Glycerol 3-phosphate + H+ + Octadecanoate (n-C18:0)  (periplasm)
   Genes: WP_093310405.1

96. Cardiolipin synthase (periplasmic, n-C18:1)
   2 Phosphatidylglycerol (dioctadec-11-enoyl, n-C18:1) ⇌ Cardiolipin (tetraoctadec-11-enoyl, n-C18:1) + Glycerol  (periplasm)
   Genes: WP_093308978.1

97. Cardiolipin hydrolase (periplasm, n-C18:1)
   Cardiolipin (tetraoctadec-11-enoyl, n-C18:1) + H2O → H+ + 1,2-dioctadec-11-enoyl-sn-glycerol 3-phosphate + Phosphatidylglycerol (dioctadec-11-enoyl, n-C18:1)  (periplasm)

98. Phospholipase A2 (phosphatidate, n-C18:1) (periplasm)
   H2O + 1,2-dioctadec-11-enoyl-sn-glycerol 3-phosphate → 1-octadec-11-enoyl-sn-glycerol 3-phosphate + H+ + Octadecenoate (n-C18:1)  (periplasm)

99. Lysophospholipase L1 (2-acylglycerophosphotidate, n-C18:1) (periplasm)
   1-octadec-11-enoyl-sn-glycerol 3-phosphate + H2O → Glycerol 3-phosphate + H+ + Octadecenoate (n-C18:1)  (periplasm)
   Genes: WP_093310405.1

100. Phosphatidylglycerol phosphate phosphatase (periplasm, n-C16:1), EC 3.1.3.27
   H2O + Phosphatidylglycerophosphate (dihexadec-9-enoyl, n-C16:1) → Phosphatidylglycerol (dihexadec-9-enoyl, n-C16:1) + Phosphate  (periplasm)
   Genes: WP_093311986.1

101. Phosphatidylglycerol phosphate phosphatase (periplasm, n-C18:0), EC 3.1.3.27
   H2O + Phosphatidylglycerophosphate (dioctadecanoyl, n-C18:0) → Phosphatidylglycerol (dioctadecanoyl, n-C18:0) + Phosphate  (periplasm)
   Genes: WP_093311986.1

102. Phosphatidylglycerol phosphate phosphatase (periplasm, n-C18:1), EC 3.1.3.27
   H2O + Phosphatidylglycerophosphate (dioctadec-11-enoyl, n-C18:1) → Phosphatidylglycerol (dioctadec-11-enoyl, n-C18:1) + Phosphate  (periplasm)
   Genes: WP_093311986.1

103. Phospholipase A1 (phosphatidylethanolamine, n-C14:0) (periplasm)
   H2O + Phosphatidylethanolamine (ditetradecanoyl, n-C14:0) → 2-Acyl-sn-glycero-3-phosphoethanolamine (n-C14:0) + H+ + Tetradecanoate (n-C14:0)  (periplasm)

104. Phospholipase A1 (phosphatidylethanolamine, n-C14:1) (periplasm)
   H2O + Phosphatidylethanolamine (ditetradec-7-enoyl, n-C14:1) → 2-Acyl-sn-glycero-3-phosphoethanolamine (n-C14:1) + H+ + Tetradecenoate (n-C14:1)  (periplasm)

105. Phospholipase A1 (phosphatidylglycerol, n-C14:0) (periplasm)
   H2O + Phosphatidylglycerol (ditetradecanoyl, n-C14:0) → 2-Acyl-sn-glycero-3-phosphoglycerol (n-C14:0) + H+ + Tetradecanoate (n-C14:0)  (periplasm)

106. Phospholipase A1 (phosphatidylglycerol, n-C14:1) (periplasm)
   H2O + Phosphatidylglycerol (ditetradec-7-enoyl, n-C14:1) → 2-Acyl-sn-glycero-3-phosphoglycerol (n-C14:1) + H+ + Tetradecenoate (n-C14:1)  (periplasm)

107. Phospholipase A2 (phosphatidate, n-C12:0) (periplasm), EC 3.1.1.4
   H2O + 1,2-didodecanoyl-sn-glycerol 3-phosphate → 1-dodecanoyl-sn-glycerol 3-phosphate + Dodecanoate (n-C12:0) + H+  (periplasm)

108. Lysophospholipase L1 (2-acylglycerophosphotidate, n-C12:0) (periplasm), EC 3.1.1.5
   1-dodecanoyl-sn-glycerol 3-phosphate + H2O → Dodecanoate (n-C12:0) + Glycerol 3-phosphate + H+  (periplasm)
   Genes: WP_093310405.1

109. Phospholipase A2 (phosphatidate, n-C14:0) (periplasm), EC 3.1.1.4
   H2O + 1,2-ditetradecanoyl-sn-glycerol 3-phosphate → 1-tetradecanoyl-sn-glycerol 3-phosphate + H+ + Tetradecanoate (n-C14:0)  (periplasm)

110. Lysophospholipase L1 (2-acylglycerophosphotidate, n-C14:0) (periplasm), EC 3.1.1.5
   1-tetradecanoyl-sn-glycerol 3-phosphate + H2O → Glycerol 3-phosphate + H+ + Tetradecanoate (n-C14:0)  (periplasm)
   Genes: WP_093310405.1

111. Phospholipase A2 (phosphatidate, n-C14:1) (periplasm), EC 3.1.1.4
   H2O + 1,2-ditetradec-7-enoyl-sn-glycerol 3-phosphate → 1-tetradec-7-enoyl-sn-glycerol 3-phosphate + H+ + Tetradecenoate (n-C14:1)  (periplasm)

112. Lysophospholipase L1 (2-acylglycerophosphotidate, n-C14:1) (periplasm), EC 3.1.1.5
   1-tetradec-7-enoyl-sn-glycerol 3-phosphate + H2O → Glycerol 3-phosphate + H+ + Tetradecenoate (n-C14:1)  (periplasm)
   Genes: WP_093310405.1

113. Phospholipase A2 (phosphatidylethanolamine, n-C12:0) (periplasm)
   H2O + Phosphatidylethanolamine (didodecanoyl, n-C12:0) → 1-Acyl-sn-glycero-3-phosphoethanolamine (n-C12:0) + Dodecanoate (n-C12:0) + H+  (periplasm)

114. Lysophospholipase L1 (2-acylglycerophosphoethanolamine, n-C12:0) (periplasm)
   1-Acyl-sn-glycero-3-phosphoethanolamine (n-C12:0) + H2O → Dodecanoate (n-C12:0) + Sn-Glycero-3-phosphoethanolamine + H+  (periplasm)
   Genes: WP_093310405.1

115. Phospholipase A2 (phosphatidylethanolamine, n-C16:0) (periplasm)
   H2O + Phosphatidylethanolamine (dihexadecanoyl, n-C16:0) → 1-Acyl-sn-glycero-3-phosphoethanolamine (n-C16:0) + H+ + Hexadecanoate (n-C16:0)  (periplasm)

116. Lysophospholipase L1 (2-acylglycerophosphoethanolamine, n-C16:0) (periplasm)
   1-Acyl-sn-glycero-3-phosphoethanolamine (n-C16:0) + H2O → Sn-Glycero-3-phosphoethanolamine + H+ + Hexadecanoate (n-C16:0)  (periplasm)
   Genes: WP_093310405.1

117. Phospholipase A2 (phosphatidylethanolamine, n-C16:1) (periplasm)
   H2O + Phosphatidylethanolamine (dihexadec-9enoyl, n-C16:1) → 1-Acyl-sn-glycero-3-phosphoethanolamine (n-C16:1) + H+ + Hexadecenoate (n-C16:1)  (periplasm)

118. Lysophospholipase L1 (2-acylglycerophosphoethanolamine, n-C16:1) (periplasm)
   1-Acyl-sn-glycero-3-phosphoethanolamine (n-C16:1) + H2O → Sn-Glycero-3-phosphoethanolamine + H+ + Hexadecenoate (n-C16:1)  (periplasm)
   Genes: WP_093310405.1

119. Phospholipase A2 (phosphatidylethanolamine, n-C18:0) (periplasm)
   H2O + Phosphatidylethanolamine (dioctadecanoyl, n-C18:0) → 1-Acyl-sn-glycero-3-phosphoethanolamine (n-C18:0) + H+ + Octadecanoate (n-C18:0)  (periplasm)

120. Lysophospholipase L1 (2-acylglycerophosphoethanolamine, n-C18:0) (periplasm)
   1-Acyl-sn-glycero-3-phosphoethanolamine (n-C18:0) + H2O → Sn-Glycero-3-phosphoethanolamine + H+ + Octadecanoate (n-C18:0)  (periplasm)
   Genes: WP_093310405.1

121. Phospholipase A2 (phosphatidylethanolamine, n-C18:1) (periplasm)
   H2O + Phosphatidylethanolamine (dioctadec-11-enoyl, n-C18:1) → 1-Acyl-sn-glycero-3-phosphoethanolamine (n-C18:1) + H+ + Octadecenoate (n-C18:1)  (periplasm)

122. Lysophospholipase L1 (2-acylglycerophosphoethanolamine, n-C18:1) (periplasm)
   1-Acyl-sn-glycero-3-phosphoethanolamine (n-C18:1) + H2O → Sn-Glycero-3-phosphoethanolamine + H+ + Octadecenoate (n-C18:1)  (periplasm)
   Genes: WP_093310405.1

123. Sulfite reductase
   5 H+ + 3 NADH + Sulfite → 3 H2O + Hydrogen sulfide + 3 NAD+  (cytosol)

Genes: WP_093311442.1, WP_093308019.1, WP_093308028.1, WP_093311726.1, WP_093308978.1, WP_093308644.1, WP_093308765.1, WP_093309056.1, WP_093308120.1, WP_093310405.1, WP_093312388.1, WP_093311986.1, WP_093309312.1, WP_093308930.1, WP_093311953.1

Subsystem: Glycerophospholipid metabolism